O-Antigen nucleotide sugar biosynthesis - Borreliella spielmanii
KEGG pathway bspi00541
Organism: Borreliella spielmanii (Prokaryotes > Bacteria > Spirochaetota > Borreliella)
The steps and any description are KEGG's general ones. This genome's genes are matched to them by orthology.
Class: Metabolism > Glycan biosynthesis and metabolism

Reactions:
* D-Glucose 1-phosphate <=> UDP-glucose. UTP + D-Glucose 1-phosphate <=> Diphosphate + UDP-glucose (R00289, EC 2.7.7.9). Catalysed by UTP--glucose-1-phosphate uridylyltransferase: QIA25_01630, QIA25_00625.

Other genes on the map:
* QIA25_02810: NAD-dependent epimerase [K08679; EC 5.1.3.6]
* manA (QIA25_02610): mannose-6-phosphate isomerase, class I [K01809; EC 5.3.1.8]
* QIA25_04820: phospho-sugar mutase [K01840; EC 5.4.2.8]
